Amino sugar and nucleotide sugar metabolism in Mus musculus
Subsystem of 10090 (GEMsforTrophicLevels), a genome-scale metabolic model of Mus musculus. It holds 38 reactions and 35 genes.

1. HMR_3986
   2 chitin-component + H2O → chitobiose  (extracellular)
   Genes: Chit1 or Chil6 or Chil3 or Chil5 or Chia1 or Chil4
   Evidence: PMID 17267599

2. HMR_3988, EC 3.2.1.52
   chitobiose + H2O → 2 N-acetylglucosamine  (lysosome)
   Genes: Hexb or Hexa or Hexd
   Evidence: PMID 10481922, 2423070, 6219664, 758959

3. UDP-D-Glucuronate Carboxy-Lyase (UDP-D-Xylose-Forming) (HMR_4124), EC 4.1.1.35
   H+ + UDP-glucuronate → CO2 + UDP-xylose  (endoplasmic reticulum)
   Genes: Uxs1
   Evidence: PMID 11877387

4. HMR_4494, EC 2.7.1.1
   ATP + glucosamine → ADP + glucosamine-6-phosphate + H+  (cytosol)
   Genes: Hk2 or Hkdc1 or Hk3 or Hk1 or Gck
   Evidence: PMID 16906315, 7061426, 7150652, 8717435

5. HMR_4299, EC 3.5.99.6
   glucosamine-6-phosphate + H2O → fructose-6-phosphate + H+ + NH3  (cytosol)
   Genes: Gnpda2 or Gnpda1
   Evidence: PMID 10481053, 12965206, 14484386, 7577655

6. HMR_4300, EC 2.6.1.16
   fructose-6-phosphate + glutamine → glucosamine-6-phosphate + glutamate  (cytosol)
   Genes: Gfpt2 or Gfpt1
   Evidence: PMID 10806197, 1247594

7. HMR_4628, EC 2.3.1.4
   acetyl-CoA + glucosamine-6-phosphate → CoA + H+ + N-acetylglucosamine-6-phosphate  (cytosol)
   Genes: Gnpnat1
   Evidence: PMID 10777580, 13428743, 2390284

8. HMR_4629, EC 3.5.1.25
   H2O + N-acetylglucosamine-6-phosphate → acetate + glucosamine-6-phosphate  (cytosol)
   Genes: Amdhd2

9. HMR_4631, EC 5.4.2.3
   N-acetylglucosamine-6-phosphate → N-acetylglucosamine-1-phosphate  (cytosol)
   Genes: Pgm3
   Evidence: PMID 11004509, 1149741

10. HMR_4158, EC 2.7.7.23
   H+ + N-acetylglucosamine-1-phosphate + UTP → PPi + UDP-N-acetylglucosamine  (cytosol)
   Genes: Uap1 or Uap1l1
   Evidence: PMID 6303311

11. HMR_4159, EC 5.1.3.7
   UDP-N-acetyl-D-galactosamine ⇌ UDP-N-acetylglucosamine  (cytosol)
   Genes: Gale
   Evidence: PMID 11841944, 2820646, 656081

12. HMR_4526, EC 5.1.3.14
   H2O + UDP-N-acetylglucosamine → H+ + N-acetyl-D-mannosamine + UDP  (cytosol)
   Genes: Gne
   Evidence: PMID 10431835, 15748884, 3740419, 4337336, 5063602, 5417402, 9305887, 9305888

13. HMR_4527, EC 5.1.3.8
   N-acetyl-D-mannosamine ⇌ N-acetylglucosamine  (cytosol)
   Genes: Renbp
   Evidence: PMID 10502668, 11098137, 3977862, 3995085, 6303311, 9990133

14. HMR_4524, EC 2.7.1.59
   ATP + N-acetylglucosamine → ADP + H+ + N-acetylglucosamine-6-phosphate  (cytosol)
   Genes: Nagk
   Evidence: PMID 10824116, 9523722

15. HMR_4528, EC 2.7.1.60
   ATP + N-acetyl-D-mannosamine → ADP + H+ + N-acetylmannosamine-6-phosphate  (cytosol)
   Genes: Gne
   Evidence: PMID 10431835, 6303311

16. HMR_4529, EC 2.5.1.56, 2.5.1.57
   H2O + N-acetylmannosamine-6-phosphate + PEP → N-acetylneuraminate-9-phosphate + Pi  (cytosol)
   Genes: Nans
   Evidence: PMID 10749855, 11886839, 3977862, 6093772

17. HMR_4530, EC 3.1.3.29
   H2O + N-acetylneuraminate-9-phosphate → N-acetylneuraminate + Pi  (cytosol)
   Genes: Nanp
   Evidence: PMID 16237198, 6093772, 6651781

18. HMR_4531, EC 1.14.18.2
   H+ + N-acetylneuraminate + NADH + O2 → H2O + NAD+ + neungc  (cytosol)
   Evidence: PMID 11522391, 12192086

19. HMR_4532, EC 2.7.7.43
   CMP-neuNGc + PPi ⇌ CTP + neungc  (cytosol)
   Genes: Cmas
   Evidence: PMID 1577759, 422125, 4288894, 4803836, 9689047

20. HMR_8377, EC 2.7.7.43
   CTP + N-acetylneuraminate → CMP-N-acetylneuraminate + PPi  (cytosol)
   Genes: Cmas

21. HMR_8373
   N-acetyl-D-mannosamine + pyruvate ⇌ N-acetylneuraminate  (cytosol)
   Genes: Npl

22. HMR_4525, EC 5.1.3.14
   H2O + UDP-N-acetylglucosamine → H+ + N-acetyl-D-mannosamine + UDP  (endoplasmic reticulum)
   Genes: Gne
   Evidence: PMID 10431835, 15748884, 3740419, 4337336, 5063602, 5417402, 9305887, 9305888

23. HMR_4533, EC 1.14.18.2
   CMP-neuNGc + H2O + NAD+ → CMP-N-acetylneuraminate + H+ + NADH + O2  (cytosol)
   Evidence: PMID 11211935, 2249689, 8112313

24. HMR_4534, EC 1.14.18.2
   CMP-neuNGc + H2O + NADP+ → CMP-N-acetylneuraminate + H+ + NADPH + O2  (cytosol)
   Evidence: PMID 10052592, 1964451, 2249689

25. HMR_4536, EC 2.7.7.43
   CMP-N-acetylneuraminate + PPi ⇌ CTP + N-acetylneuraminate  (nucleus)
   Genes: Cmas
   Evidence: PMID 6084482, 9689047

26. HMR_7696
   dTTP + glucose-1-phosphate + H+ → dTDP-glucose + PPi  (cytosol)

27. HMR_7697, EC 4.2.1.46
   dTDP-glucose → 4,6-dideoxy-4-oxo-dTDP-D-glucose + H2O  (cytosol)
   Genes: Tgds

28. HMR_8674
   4,6-dideoxy-4-oxo-dTDP-D-glucose → dTDP-4-dehydro-6-deoxy-L-mannose  (cytosol)

29. HMR_8675
   dTDP-4-dehydro-6-deoxy-L-mannose + H+ + NADPH → dTDP-6-deoxy-L-mannose + NADP+  (cytosol)

30. HMR_7698, EC 5.1.3.2
   dTDP-galactose ⇌ dTDP-glucose  (cytosol)
   Genes: Gale

31. HMR_8366
   ATP + N-acetylgalactosamine → ADP + H+ + N-acetylgalactosamine-1-phosphate  (cytosol)

32. HMR_8368
   H+ + N-acetylgalactosamine-1-phosphate + UTP → PPi + UDP-N-acetyl-D-galactosamine  (cytosol)

33. HMR_8367
   ITP + N-acetylgalactosamine → H+ + IDP + N-acetylgalactosamine-1-phosphate  (cytosol)

34. HMR_8371
   H2O + mannose-6-phosphate + PEP → 3-deoxy-D-glycero-D-galacto-2-nonulosonic acid-9-phosphate + Pi  (cytosol)
   Genes: Nans

35. HMR_8372
   3-deoxy-D-glycero-D-galacto-2-nonulosonic acid-9-phosphate + H2O → 3-deoxy-D-glycero-D-galacto-2-nonulosonic acid + Pi  (cytosol)

36. HMR_8375, EC 3.2.1.14
   chitin-component + H2O → N-acetylglucosamine  (cytosol)
   Genes: Chit1 or Chil6 or Mansc1 or Chil3 or Chil5 or Chia1 or Chil4 or Chi3l1

37. HMR_8376, EC 3.2.1.14
   chitin-component + H2O → N-acetylglucosamine  (extracellular)
   Genes: Chil6 or Chil3 or Chil5 or Chia1 or Chil4

38. HMR_8672, EC 4.1.1.35
   H+ + UDP-glucuronate → CO2 + UDP-xylose  (Golgi apparatus)
   Genes: Uxs1

Genes: Chit1, Chil6, Chil3, Chil5, Chia1, Chil4, Hexb, Hexa, Hexd, Uxs1, Uap1, Uap1l1, Gale, Gnpda2, Gnpda1, Gfpt2, Gfpt1, Hk2, Hkdc1, Hk3, Hk1, Gck, Nagk, Gne, Renbp, Nans, Nanp, Cmas, Gnpnat1, Amdhd2, Pgm3, Tgds, Npl, Mansc1, Chi3l1